A KEGG organism pathway
Organism: Flavobacterium capsici (Prokaryotes > Bacteria > Bacteroidota > Flavobacterium)
Genes are placed on KEGG's reference pathway by orthology. The organism may not use every step.
Only part of this genome's gene assignments is listed here.

[Reaction sequence 1 (genes listed for only part of it)]
1) Acetyl-CoA <=> Acetoacetyl-CoA. 2 Acetyl-CoA <=> CoA + Acetoacetyl-CoA (R00238, EC 2.3.1.9). Catalysed by acetyl-CoA C-acetyltransferase: RN605_03470.
2) Acetoacetyl-CoA + Acetyl-CoA => (S)-3-Hydroxy-3-methylglutaryl-CoA. (S)-3-Hydroxy-3-methylglutaryl-CoA + CoA <=> Acetyl-CoA + H2O + Acetoacetyl-CoA (R01978, EC 2.3.3.10). Catalysed by hydroxymethylglutaryl-CoA synthase: RN605_04615.
3) (S)-3-Hydroxy-3-methylglutaryl-CoA => Acetoacetate + Acetyl-CoA. (S)-3-Hydroxy-3-methylglutaryl-CoA <=> Acetyl-CoA + Acetoacetate (R01360, EC 4.1.3.4). Catalysed by hydroxymethylglutaryl-CoA lyase: RN605_03235.
4) Acetoacetate <=> (R)-3-Hydroxybutanoate. Reaction R01361.
5) From the product of step 3: Acetoacetate => Acetone. Reaction R01366.

[Further reactions]
Acetoacetate <=> Acetoacetyl-CoA. Succinyl-CoA + Acetoacetate <=> Succinate + Acetoacetyl-CoA (R00410, EC 2.8.3.5). Catalysed by 3-oxoacid CoA-transferase subunit A: RN605_10585; 3-oxoacid CoA-transferase subunit B: RN605_10580.
Succinate <=> Fumarate. Quinone + Succinate <=> Hydroquinone + Fumarate (R02164, EC 1.3.5.1). Catalysed by succinate dehydrogenase flavoprotein subunit: RN605_09615; succinate dehydrogenase iron-sulfur subunit: RN605_09620.
Crotonoyl-CoA => Butanoyl-CoA. Butanoyl-CoA + NAD+ <=> Crotonoyl-CoA + NADH + H+ (R01171, EC 1.3.1.44). Catalysed by enoyl-[acyl-carrier protein] reductase / trans-2-enoyl-CoA reductase (NAD+): RN605_03120.
Crotonoyl-CoA <=> (S)-3-Hydroxybutanoyl-CoA. (S)-3-Hydroxybutanoyl-CoA <=> Crotonoyl-CoA + H2O (R03026, EC 4.2.1.150). Catalysed by short-chain-enoyl-CoA hydratase: RN605_10485.
(S)-3-Hydroxybutanoyl-CoA <=> Acetoacetyl-CoA. (S)-3-Hydroxybutanoyl-CoA + NAD+ <=> Acetoacetyl-CoA + NADH + H+ (R01975, EC 1.1.1.35). Catalysed by 3-hydroxyacyl-CoA dehydrogenase: RN605_01630.
(S)-3-Hydroxybutanoyl-CoA <=> Acetoacetyl-CoA. (S)-3-Hydroxybutanoyl-CoA + NADP+ <=> Acetoacetyl-CoA + NADPH + H+ (R01976, EC 1.1.1.157). Catalysed by 3-hydroxybutyryl-CoA dehydrogenase: RN605_03050, RN605_07220.
Maleic acid <=> Fumarate (R01087, EC 5.2.1.1). Catalysed by maleate isomerase: RN605_01200.

This pathway is Butanoate metabolism - Flavobacterium capsici.
KEGG pathway fcj00650
Class: Metabolism > Carbohydrate metabolism
